Organism: Homo sapiens

Components:
- SHMT2 (Serine hydroxymethyltransferase, mitochondrial, UniProt P34897)
- BRCC3 (Lys-63-specific deubiquitinase BRCC36, UniProt P46736)
- ABRAXAS2 (BRISC complex subunit Abraxas 2, UniProt Q15018)
- ABRAXAS1 (BRCA1-A complex subunit Abraxas 1, UniProt Q6UWZ7)
- C9orf85 (Uncharacterized protein C9orf85, UniProt Q96MD7)
- UIMC1 (BRCA1-A complex subunit RAP80, UniProt Q96RL1)
- BABAM1 (BRISC and BRCA1-A complex member 1, UniProt Q9NWV8)
- BABAM2 (BRISC and BRCA1-A complex member 2, UniProt Q9NXR7)

hu.MAP: huMAP3_01447.1
Evidence: machine learning method evidence used in automatic assertion (ECO:0008004)

Complex: Predicted complex ABRAXAS1-ABRAXAS2-BABAM1-BABAM2 and others
Complex Portal accession: CPX-16378